Protein modification > glycosylation > N-linked glycosylation > dolichol-phosphate biosynthesis > dolichol kinase (DOK)
Triticum turgidum, MapMan bin assignment (PLAZA 5.0)

Identifier: 18.1.1.1.4
Parent bin: Protein modification > glycosylation > N-linked glycosylation > dolichol-phosphate biosynthesis

Genes assigned to this bin (2):
- TRITD6Av1G036460
- TRITD6Bv1G049510
